Protein lipoylation via endogenous pathway in Solemya elarraichensis gill symbiont

Class: Protein modification. Proteins placed by automatic annotation (unreviewed entries).

Sub-pathway: protein N(6)-(lipoyl)lysine from octanoyl-[acyl-carrier-protein]
Step 2 of 2: lipoyl synthase (EC 2.8.1.8). Genes: lipA (BOW52_01710, A0A1T2LCE8)
  [[Fe-S] cluster scaffold protein carrying a second [4Fe-4S](2+) cluster] + N(6)-octanoyl-L-lysyl-[protein] + 2 oxidized [2Fe-2S]-[ferredoxin] + 2 S-adenosyl-L-methionine + 4 H(+) = [[Fe-S] cluster scaffold protein] + N(6)-[(R)-dihydrolipoyl]-L-lysyl-[protein] + 4 Fe(3+) + 2 hydrogen sulfide + 2 5'-deoxyadenosine + 2 L-methionine + 2 reduced [2Fe-2S]-[ferredoxin] [RHEA:16585]

Not placed at a step:
Other members. Genes: BOW52_05245 (A0A1T2L6V6)
